IMP biosynthesis via de novo pathway in Haemonchus contortus

Class: Purine metabolism. Proteins placed by automatic annotation (unreviewed entries).

Sub-pathway: 5-amino-1-(5-phospho-D-ribosyl)imidazole from N(2)-formyl-N(1)-(5-phospho-D-ribosyl)glycinamide
Step 2 of 2: phosphoribosylformylglycinamidine cyclo-ligase (EC 6.3.3.1); phosphoribosylamine--glycine ligase (EC 6.3.4.13); phosphoribosylglycinamide formyltransferase 1 (EC 2.1.2.2). Genes: A0A7I4YK16
  2-formamido-N(1)-(5-O-phospho-beta-D-ribosyl)acetamidine + ATP = 5-amino-1-(5-phospho-beta-D-ribosyl)imidazole + ADP + phosphate + H(+) [RHEA:23032]
  5-phospho-beta-D-ribosylamine + glycine + ATP = N(1)-(5-phospho-beta-D-ribosyl)glycinamide + ADP + phosphate + H(+) [RHEA:17453]
  N(1)-(5-phospho-beta-D-ribosyl)glycinamide + (6R)-10-formyltetrahydrofolate = N(2)-formyl-N(1)-(5-phospho-beta-D-ribosyl)glycinamide + (6S)-5,6,7,8-tetrahydrofolate + H(+) [RHEA:15053]

Sub-pathway: 5-amino-1-(5-phospho-D-ribosyl)imidazole-4-carboxamide from 5-amino-1-(5-phospho-D-ribosyl)imidazole-4-carboxylate
Step 2 of 2: adenylosuccinate lyase (EC 4.3.2.2). Genes: A0A7I4XTG2
  N(6)-(1,2-dicarboxyethyl)-AMP = fumarate + AMP [RHEA:16853]
  (2S)-2-[5-amino-1-(5-phospho-beta-D-ribosyl)imidazole-4-carboxamido]succinate = 5-amino-1-(5-phospho-beta-D-ribosyl)imidazole-4-carboxamide + fumarate [RHEA:23920]

Sub-pathway: IMP from 5-formamido-1-(5-phospho-D-ribosyl)imidazole-4-carboxamide
Step 1 of 1: IMP cyclohydrolase (EC 3.5.4.10); phosphoribosylaminoimidazolecarboxamide formyltransferase (EC 2.1.2.3). Genes: A0A7I4YJR6
  IMP + H2O = 5-formamido-1-(5-phospho-D-ribosyl)imidazole-4-carboxamide [RHEA:18445]
  (6R)-10-formyltetrahydrofolate + 5-amino-1-(5-phospho-beta-D-ribosyl)imidazole-4-carboxamide = 5-formamido-1-(5-phospho-D-ribosyl)imidazole-4-carboxamide + (6S)-5,6,7,8-tetrahydrofolate [RHEA:22192]
  10-formyldihydrofolate + 5-amino-1-(5-phospho-beta-D-ribosyl)imidazole-4-carboxamide = 5-formamido-1-(5-phospho-D-ribosyl)imidazole-4-carboxamide + 7,8-dihydrofolate [RHEA:59144]

Sub-pathway: N(1)-(5-phospho-D-ribosyl)glycinamide from 5-phospho-alpha-D-ribose 1-diphosphate
Step 1 of 2: amidophosphoribosyltransferase (EC 2.4.2.14). Genes: A0A7I4YBA2
  5-phospho-beta-D-ribosylamine + L-glutamate + diphosphate = 5-phospho-alpha-D-ribose 1-diphosphate + L-glutamine + H2O [RHEA:14905]

Not placed at a step:
Other members. Genes: A0A7I4Y7K7, A0A7I5E9R1
